One subsystem of EMBL GEMs Rhodanobacter glycinis MO64, a genome-scale metabolic model of Rhodanobacter glycinis MO64: 3 reactions and 4 genes.
The model file names no subsystems; reactions are grouped by the subsystem or pathway that their identifiers have in BiGG, VMH, KEGG or MetaCyc, so a group may be only a fragment of its pathway.

reaction | equation | compartment | EC | gene rule | PMID
Acyl-CoA dehydrogenase (butanoyl-CoA) | Crotonoyl-CoA + H+ + NADH => Butanoyl-CoA + NAD+ | cytosol | 1.3.99.2 | WP_092700516.1 | -
Acyl-CoA dehydrogenase (hexanoyl-CoA) | H+ + Trans-Hex-2-enoyl-CoA + NADH => Hexanoyl-CoA (n-C6:0CoA) + NAD+ | cytosol | 1.3.1.44 | WP_092700516.1 or WP_092703786.1 | -
Fatty acid  CoA ligase  tetradecanoate | ATP + CoA + Tetradecanoate (n-C14:0) => AMP + Diphosphate + Tetradecanoyl-CoA (n-C14:0CoA) | cytosol | - | WP_092701476.1 or WP_092705264.1 | -

Genes: WP_092700516.1, WP_092703786.1, WP_092701476.1, WP_092705264.1

Subsystem: Fatty Acid Degradation